Coenzyme A biosynthesis in Agromyces bracchium

Class: Cofactor biosynthesis. Proteins placed by automatic annotation (unreviewed entries).

Sub-pathway: CoA from (R)-pantothenate
Step 1 of 5: pantothenate kinase (EC 2.7.1.33). Genes: coaA (GJ743_15550, A0A6I3M993)
  (R)-pantothenate + ATP = (R)-4'-phosphopantothenate + ADP + H(+) [RHEA:16373]
Step 3 of 5: phosphopantothenoylcysteine decarboxylase (EC 4.1.1.36); phosphopantothenate--cysteine ligase (CTP) (EC 6.3.2.5). Genes: coaBC (GJ743_11800, A0A6I3MCF0)
  N-[(R)-4-phosphopantothenoyl]-L-cysteine + H(+) = (R)-4'-phosphopantetheine + CO2 [RHEA:16793]
  (R)-4'-phosphopantothenate + L-cysteine + CTP = N-[(R)-4-phosphopantothenoyl]-L-cysteine + CMP + diphosphate + H(+) [RHEA:19397]
Step 4 of 5: pantetheine-phosphate adenylyltransferase (EC 2.7.7.3). Genes: coaD (GJ743_12780, A0A6I3MG29)
  (R)-4'-phosphopantetheine + ATP + H(+) = 3'-dephospho-CoA + diphosphate [RHEA:19801]
Step 5 of 5: dephospho-CoA kinase (EC 2.7.1.24). Genes: coaE (GJ743_11665, A0A6I3M378)
  3'-dephospho-CoA + ATP = ADP + CoA + H(+) [RHEA:18245]
